Valine, leucine and isoleucine biosynthesis - Stutzerimonas zhaodongensis
KEGG pathway pzd00290
Organism: Stutzerimonas zhaodongensis (Prokaryotes > Bacteria > other Gammaproteobacteria > Stutzerimonas)
Projected from a reference pathway through KEGG orthologs, so not all of it need apply to this organism.
Class: Metabolism > Amino acid metabolism

Valine/isoleucine biosynthesis, pyruvate => valine / 2-oxobutanoate => isoleucine (module M00019, complete in this genome):
Step 1: Pyruvate => (S)-2-Acetolactate. (S)-2-Acetolactate + CO2 <=> 2 Pyruvate (R00226, EC 2.2.1.6). Catalysed by acetolactate synthase I/II/III large subunit: KQ248_10090; acetolactate synthase I/III small subunit: ilvN (KQ248_10095).
Step 2: (S)-2-Acetolactate <=> 3-Hydroxy-3-methyl-2-oxobutanoic acid (R05071, EC 1.1.1.86). Catalysed by ketol-acid reductoisomerase: ilvC (KQ248_10100).
Step 3: 3-Hydroxy-3-methyl-2-oxobutanoic acid <=> (R)-2,3-Dihydroxy-3-methylbutanoate. (R)-2,3-Dihydroxy-3-methylbutanoate + NADP+ <=> 3-Hydroxy-3-methyl-2-oxobutanoic acid + NADPH + H+ (R04440, EC 1.1.1.86). Catalysed by ketol-acid reductoisomerase: ilvC.
* Alternative to steps 2-3: (S)-2-Acetolactate => (R)-2,3-Dihydroxy-3-methylbutanoate. (R)-2,3-Dihydroxy-3-methylbutanoate + NADP+ <=> (S)-2-Acetolactate + NADPH + H+ (R04439, EC 1.1.1.86). Catalysed by ketol-acid reductoisomerase: ilvC.
Step 4: (R)-2,3-Dihydroxy-3-methylbutanoate => 3-Methyl-2-oxobutanoic acid. (R)-2,3-Dihydroxy-3-methylbutanoate <=> 3-Methyl-2-oxobutanoic acid + H2O (R04441, EC 4.2.1.9). Catalysed by dihydroxy-acid dehydratase: ilvD (KQ248_06315).
Step 5: 3-Methyl-2-oxobutanoic acid => L-Valine. L-Valine + 2-Oxoglutarate <=> 3-Methyl-2-oxobutanoic acid + L-Glutamate (R01214, EC 2.6.1.42). Catalysed by branched-chain amino acid aminotransferase: ilvE (KQ248_07225).
Step 6: New starting compound: 2-Oxobutanoate => (S)-2-Aceto-2-hydroxybutanoate. Pyruvate + 2-Oxobutanoate <=> (S)-2-Aceto-2-hydroxybutanoate + CO2 (R08648, EC 2.2.1.6). Catalysed by acetolactate synthase I/II/III large subunit: KQ248_10090; acetolactate synthase I/III small subunit: ilvN.
Step 7: (S)-2-Aceto-2-hydroxybutanoate <=> (R)-3-Hydroxy-3-methyl-2-oxopentanoate (R05069, EC 1.1.1.86). Catalysed by ketol-acid reductoisomerase: ilvC.
Step 8: (R)-3-Hydroxy-3-methyl-2-oxopentanoate <=> (R)-2,3-Dihydroxy-3-methylpentanoate. (R)-2,3-Dihydroxy-3-methylpentanoate + NADP+ <=> (R)-3-Hydroxy-3-methyl-2-oxopentanoate + NADPH + H+ (R05068, EC 1.1.1.86). Catalysed by ketol-acid reductoisomerase: ilvC.
Step 9: (R)-2,3-Dihydroxy-3-methylpentanoate => (S)-3-Methyl-2-oxopentanoic acid. (R)-2,3-Dihydroxy-3-methylpentanoate <=> (S)-3-Methyl-2-oxopentanoic acid + H2O (R05070, EC 4.2.1.9). Catalysed by dihydroxy-acid dehydratase: ilvD.
Step 10: (S)-3-Methyl-2-oxopentanoic acid => L-Isoleucine. L-Isoleucine + 2-Oxoglutarate <=> (S)-3-Methyl-2-oxopentanoic acid + L-Glutamate (R02199, EC 2.6.1.42). Catalysed by branched-chain amino acid aminotransferase: ilvE.

Leucine biosynthesis, 2-oxoisovalerate => 2-oxoisocaproate (module M00432, complete in this genome):
Step 1: 3-Methyl-2-oxobutanoic acid + Acetyl-CoA => alpha-Isopropylmalate. alpha-Isopropylmalate + CoA <=> Acetyl-CoA + 3-Methyl-2-oxobutanoic acid + H2O (R01213, EC 2.3.3.13). Catalysed by 2-isopropylmalate synthase: KQ248_10170, leuA (KQ248_11395).
Step 2: alpha-Isopropylmalate <=> (2R,3S)-3-Isopropylmalate. alpha-Isopropylmalate <=> 2-Isopropylmaleate + H2O (R03968, EC 4.2.1.33). Catalysed by 3-isopropylmalate/(R)-2-methylmalate dehydratase large subunit: leuC (KQ248_13170); 3-isopropylmalate/(R)-2-methylmalate dehydratase small subunit: leuD (KQ248_13175). Then: (2R,3S)-3-Isopropylmalate <=> 2-Isopropylmaleate + H2O (R04001, EC 4.2.1.33). Catalysed by 3-isopropylmalate/(R)-2-methylmalate dehydratase large subunit: leuC; 3-isopropylmalate/(R)-2-methylmalate dehydratase small subunit: leuD.
Step 3: (2R,3S)-3-Isopropylmalate => 4-Methyl-2-oxopentanoate. (2R,3S)-3-Isopropylmalate + NAD+ <=> (2S)-2-Isopropyl-3-oxosuccinate + NADH + H+ (R04426, EC 1.1.1.85). Catalysed by 3-isopropylmalate dehydrogenase: leuB (KQ248_13180). Then: 4-Methyl-2-oxopentanoate + CO2 <=> (2S)-2-Isopropyl-3-oxosuccinate (R01652). Non-enzymatic.

Isoleucine biosynthesis, pyruvate => 2-oxobutanoate (module M00535, partly present):
Step 1: Pyruvate => (R)-2-Methylmalate. Reaction R07399. No gene is listed for this step.
Step 2: (R)-2-Methylmalate => 2-Methylmaleate. (R)-2-Methylmalate <=> 2-Methylmaleate + H2O (R03896, EC 4.2.1.35). Catalysed by 3-isopropylmalate/(R)-2-methylmalate dehydratase large subunit: leuC; 3-isopropylmalate/(R)-2-methylmalate dehydratase small subunit: leuD.
Step 3: 2-Methylmaleate => D-erythro-3-Methylmalate. 2-Methylmaleate + H2O <=> D-erythro-3-Methylmalate (R03898, EC 4.2.1.35). Catalysed by 3-isopropylmalate/(R)-2-methylmalate dehydratase large subunit: leuC; 3-isopropylmalate/(R)-2-methylmalate dehydratase small subunit: leuD.
Step 4: D-erythro-3-Methylmalate => 2-Oxobutanoate. 2-Oxobutanoate + CO2 + NADH + H+ <=> D-erythro-3-Methylmalate + NAD+ (R00994, EC 1.1.1.85). Catalysed by 3-isopropylmalate dehydrogenase: leuB.

Further reactions:
* L-Threonine => 2-Oxobutanoate. L-Threonine <=> 2-Oxobutanoate + Ammonia (R00996, EC 4.3.1.19). Catalysed by threonine dehydratase: ilvA (KQ248_02140), KQ248_07845.
* 3-Methyl-2-oxobutanoic acid <=> L-Valine. L-Valine + Pyruvate <=> 3-Methyl-2-oxobutanoic acid + L-Alanine (R01215, EC 2.6.1.66). Catalysed by alanine-synthesizing transaminase: KQ248_12565.
* 3-Methyl-2-oxobutanoic acid => L-Valine. L-Valine + H2O + NAD+ <=> 3-Methyl-2-oxobutanoic acid + Ammonia + NADH + H+ (R01434, EC 1.4.1.9). Catalysed by leucine dehydrogenase: KQ248_00065, KQ248_22350.
* (S)-3-Methyl-2-oxopentanoic acid => L-Isoleucine. L-Isoleucine + NAD+ + H2O <=> (S)-3-Methyl-2-oxopentanoic acid + Ammonia + NADH + H+ (R02196, EC 1.4.1.9). Catalysed by leucine dehydrogenase: KQ248_00065, KQ248_22350.
* L-Leucine <=> 4-Methyl-2-oxopentanoate. L-Leucine + H2O + NAD+ <=> 4-Methyl-2-oxopentanoate + Ammonia + NADH + H+ (R01088, EC 1.4.1.9). Catalysed by leucine dehydrogenase: KQ248_00065, KQ248_22350.
* L-Leucine <=> 4-Methyl-2-oxopentanoate. L-Leucine + 2-Oxoglutarate <=> 4-Methyl-2-oxopentanoate + L-Glutamate (R01090, EC 2.6.1.42). Catalysed by branched-chain amino acid aminotransferase: ilvE.

Modules complete in this genome:
* Valine/isoleucine biosynthesis, pyruvate => valine / 2-oxobutanoate => isoleucine (M00019)
* Isoleucine biosynthesis, threonine => 2-oxobutanoate => isoleucine (M00570)
* Leucine biosynthesis, 2-oxoisovalerate => 2-oxoisocaproate (M00432)
